# Protein modification > phosphorylation > CMGC protein kinase superfamily > CK-II protein kinase heterodimer > catalytic subunit alpha

Organism: Hordeum vulgare
Source: MapMan bin assignment (PLAZA 5.0)

Genes assigned to this bin (4):
Horvu_MOREX_2H01G379700 Horvu_MOREX_4H01G395200 Horvu_MOREX_5H01G579400 Horvu_MOREX_5H01G580500

Identifier: 18.4.3.9.1
Parent bin: Protein modification > phosphorylation > CMGC protein kinase superfamily > CK-II protein kinase heterodimer
